Organism: Salvia bowleyana
Source: MapMan bin assignment (PLAZA 5.0)

Genes assigned to this bin (1):
- SalBow5G1335

MapMan bin: Coenzyme metabolism > phylloquinone biosynthesis > isochorismate synthase (ICS)
Identifier: 7.14.2
Parent bin: Coenzyme metabolism > phylloquinone biosynthesis
